FAD biosynthesis in Lachnoanaerobaculum orale

Class: Cofactor biosynthesis. Proteins placed by automatic annotation (unreviewed entries).

Sub-pathway: FAD from FMN
Step 1 of 1: FAD synthase (EC 2.7.7.2); riboflavin kinase (EC 2.7.1.26). Genes: EHW90_03750 (A0A3P3Q4S3)
  FMN + ATP + H(+) = FAD + diphosphate [RHEA:17237]
  riboflavin + ATP = FMN + ADP + H(+) [RHEA:14357]
